Organism: Spirodela polyrhiza
Source: MapMan bin assignment (PLAZA 5.0)

Genes assigned to this bin (1):
- Spipo14G0028500

MapMan bin: Protein biosynthesis > organelle machinery > mitochondrial ribosome > large ribosomal subunit proteome > component mtRPL21
Identifier: 17.7.1.1.20
Parent bin: Protein biosynthesis > organelle machinery > mitochondrial ribosome > large ribosomal subunit proteome
